Xylose degradation

Organism: Oryza barthii
Source: Plant Reactome R-OBA-1119451

Inferred computationally, by protein orthology, from the curated rice pathway; names of forms and residue numbers follow that pathway's proteins.

Parent pathway: Carbohydrate metabolism

Steps in order:

Step 1. Xylose isomerase
D-xylose => D-xylulose
Compartment: cytosol
Catalyst: OBART07G25740, xylose isomerase activity (EC 5.3.1.5)
Where:
  D-xylose = aldehydo-D-xylose
Followed by: step 2

Step 2. Xylulokinase
ATP + D-xylulose => ADP + D-xylulose 5-phosphate + H+
Compartment: cytosol
Catalyst: xylulokinase, D-xylulokinase activity (EC 2.7.1.17)
Where:
  xylulokinase = any of OBART07G23760, OBART12G19760

Members (3): OBART07G23760, OBART07G25740, OBART12G19760